Organism: Amborella trichopoda
Source: MapMan bin assignment (PLAZA 5.0)

Genes assigned to this bin (1):
- ATR0602G266

MapMan bin: Protein biosynthesis > organelle machinery > plastidial ribosome > small ribosomal subunit proteome > component psRPS6
Identifier: 17.7.2.2.6
Parent bin: Protein biosynthesis > organelle machinery > plastidial ribosome > small ribosomal subunit proteome
